Organism: Arabidopsis thaliana
Source: MapMan bin assignment (PLAZA 5.0)

Genes assigned to this bin (1):
- DDL (SMAD/FHA domain-containing protein)

MapMan bin: RNA processing > mRNA silencing > miRNA pathway > pri-miRNA-DCL1 association factor (DAWDLE)
Identifier: 16.9.2.2
Parent bin: RNA processing > mRNA silencing > miRNA pathway
